Mycolic acid biosynthesis in Nocardioides euryhalodurans

Class: Lipid metabolism. Proteins placed by automatic annotation (unreviewed entries).

Member: enoyl-[acyl-carrier-protein] reductase (NADH) (EC 1.3.1.9). Genes: fabI (EXE57_01475, A0A4P7GGX1)
  a 2,3-saturated acyl-[ACP] + NAD(+) = a (2E)-enoyl-[ACP] + NADH + H(+) [RHEA:10240]
